# Peroxisome - Citrobacter portucalensis
KEGG pathway cpot04146
Organism: Citrobacter portucalensis (Prokaryotes > Bacteria > Enterobacteria > Citrobacter)
Genes are placed on KEGG's reference pathway by orthology. The organism may not use every step.
Class: Cellular Processes > Transport and catabolism

Genes
  FOB25_01775: NADP-dependent isocitrate dehydrogenase [K00031; EC 1.1.1.42]
  fadD (FOB25_21770): long-chain-fatty-acid--CoA ligase FadD [K01897; EC 6.2.1.3]
  nudC (FOB25_09955): NAD(+) diphosphatase [K03426; EC 3.6.1.22]
  katE (FOB25_01325): catalase HPII [K03781; EC 1.11.1.6]
  sodB (FOB25_00580): superoxide dismutase [Fe] [K04564; EC 1.15.1.1]
  sodA (FOB25_10460): superoxide dismutase [Mn] [K04564; EC 1.15.1.1]
  sodC (FOB25_00535): superoxide dismutase [Cu-Zn] SodC2 [K04565; EC 1.15.1.1]
